UDP-N-acetyl-alpha-D-glucosamine biosynthesis in Enterobius vermicularis

Class: Nucleotide-sugar biosynthesis. Proteins placed by automatic annotation (unreviewed entries).

Sub-pathway: N-acetyl-alpha-D-glucosamine 1-phosphate from alpha-D-glucosamine 6-phosphate (route I)
Step 1 of 2: glucosamine-phosphate N-acetyltransferase (EC 2.3.1.4). Genes: EVEC_LOCUS5395 (A0A0N4V6A6), EVEC_LOCUS5481 (A0A0N4V6I1)
  D-glucosamine 6-phosphate + acetyl-CoA = N-acetyl-D-glucosamine 6-phosphate + CoA + H(+) [RHEA:10292]
Step 2 of 2: phosphoacetylglucosamine mutase (EC 5.4.2.3). Genes: EVEC_LOCUS1659 (A0A0N4UWS0)
  N-acetyl-alpha-D-glucosamine 1-phosphate = N-acetyl-D-glucosamine 6-phosphate [RHEA:23804]
